# Photosynthesis > photophosphorylation > photosystem II > photosynthetic acclimation > non-photochemical quenching (NPQ) > qH-type antenna quenching > NPQ-regulatory protein (SOQ1)

Organism: Vaccinium macrocarpon
Source: MapMan bin assignment (PLAZA 5.0)

Genes assigned to this bin (1):
- vmacro01574

Identifier: 1.1.1.5.3.2.2
Parent bin: Photosynthesis > photophosphorylation > photosystem II > photosynthetic acclimation > non-photochemical quenching (NPQ) > qH-type antenna quenching
